Protein homeostasis > proteolysis > metallopeptidase activities > aminopeptidase activities > M1-class neutral/aromatic-hydroxyl amino acid aminopeptidase
Elaeis guineensis, MapMan bin assignment (PLAZA 5.0)

Identifier: 19.4.5.6.5
Parent bin: Protein homeostasis > proteolysis > metallopeptidase activities > aminopeptidase activities

Genes assigned to this bin (6):
- p5.00_sc00002_p0455
- p5.00_sc00003_p0136
- p5.00_sc00028_p0041
- p5.00_sc00134_p0059
- p5.00_sc00001_p0025
- p5.00_sc00002_p0454
